IMP biosynthesis via salvage pathway in Planoprotostelium fungivorum

Class: Purine metabolism. Proteins placed by automatic annotation (unreviewed entries).

Sub-pathway: IMP from AMP
Step 1 of 1: AMP deaminase (EC 3.5.4.6). Genes: PROFUN_01176 (A0A2P6NCI7)
  AMP + H2O + H(+) = IMP + NH4(+) [RHEA:14777]

Sub-pathway: IMP from hypoxanthine
Step 1 of 1: hypoxanthine phosphoribosyltransferase (EC 2.4.2.8). Genes: PROFUN_14135 (A0A2P6N1M4)
  IMP + diphosphate = hypoxanthine + 5-phospho-alpha-D-ribose 1-diphosphate [RHEA:17973]

Not placed at a step:
Other members. Genes: PROFUN_04091 (A0A2P6NJH1), PROFUN_05372 (A0A2P6NR65)
